Reversible hydration of carbon dioxide

Organism: Gallus gallus
Source: Reactome R-GGA-1475029; GO: bicarbonate transport (GO:0015701)

Inferred computationally, by protein orthology, from the curated human pathway; names of forms and residue numbers follow that pathway's proteins.

PMID: 9336012, 16679072, 20541618, 19879980, 11875253

Part of: Metabolism

Steps (the source gives no order; links and order are inferred where one step's product is used by another):

Step 1: Carbonic anhydrase hydrates carbon dioxide (plasma membrane)
Reaction: H2O + CO2 → HCO3- + H+
Takes place in: extracellular region
Enzyme or catalyst: CA4,9,14,12:Zn2+ [plasma membrane], carbonate dehydratase activity (EC 4.2.1.1)
Where:
  HCO3- = hydrogencarbonate
  CA4,9,14,12:Zn2+ = any of CA4:Zn2+, CA9:Zn2+, CA14:Zn2+, CA12:Zn2+ dimer
  CA4:Zn2+ = complex of Zn2+, N-seryl-glycosylphosphatidylinositolethanolamine-CA4
  N-seryl-glycosylphosphatidylinositolethanolamine-CA4: with N-seryl-glycosylphosphatidylinositolethanolamine at 284
  CA9:Zn2+ = complex of CA9, Zn2+
  CA14:Zn2+ = complex of CA14, Zn2+
  CA12:Zn2+ dimer = complex of 2 CA12:Zinc
  CA12:Zinc = complex of Zn2+, CA12
PMID: 9336012, 16006130, 2111324, 11676494, 18703501, 18162396, 9054574, 18294854, 11121027, 7625839, 15501038
Follows, from another pathway: IDH2 dimer decarboxylates isocitrate (in Citric acid cycle (TCA cycle)); OGDH dimer decarboxylates 2-OG (in Succinyl-CoA Biosynthesis)
Leads to: step 3, step 4

Step 2: H2O + CO2 -> H+ + HCO3-
Reaction: H2O + CO2 → HCO3- + H+
Takes place in: extracellular region
Enzyme or catalyst: CA6:Zinc, carbonate dehydratase activity (EC 4.2.1.1)
Where:
  CA6:Zinc = complex of Zn2+, CA6
PMID: 9336012, 17228881, 9784398, 17499996
Leads to: step 3, step 4

Step 3: H+ + HCO3- -> H2O + CO2
Reaction: HCO3- + H+ → H2O + CO2
Takes place in: extracellular region
Enzyme or catalyst: CA6:Zinc, carbonate dehydratase activity (EC 4.2.1.1)
PMID: 9336012, 17228881, 9784398, 17499996

Step 4: Carbonic anhydrase dehydrates bicarbonate (plasma membrane)
Reaction: HCO3- + H+ → H2O + CO2
Takes place in: extracellular region
Enzyme or catalyst: CA4,9,14,12:Zn2+ [plasma membrane], carbonate dehydratase activity (EC 4.2.1.1)
PMID: 9336012, 16006130, 2111324, 11676494, 18703501, 18162396, 9054574, 18294854, 11121027, 7625839, 15501038

Step 5: Carbonic anhydrase hydrates carbon dioxide (cytosol)
Reaction: CO2 + H2O → H+ + HCO3-
Takes place in: cytosol
Enzyme or catalyst: CA1,2,3,7,13:Zinc, carbonate dehydratase activity (EC 4.2.1.1)
Where:
  CA1,2,3,7,13:Zinc = any of CA2:Zn2+, CA3:Zinc, CA7:Zinc, CA13:Zinc
  CA2:Zn2+ = complex of CA2, Zn2+
  CA3:Zinc = complex of CA3, Zn2+
  CA7:Zinc = complex of Zn2+, CA7
  CA13:Zinc = complex of Zn2+, CA13
PMID: 1554744, 6433979, 6407977, 234739, 21282642, 120192, 8083199, 20578724, 9336012, 22001224, 6819139, 2169869, 8399223, 20349499, 17427958, 3080418, 20493921, 4994926, 9635771
Follows, from another pathway: IDH2 dimer decarboxylates isocitrate (in Citric acid cycle (TCA cycle)); OGDH dimer decarboxylates 2-OG (in Succinyl-CoA Biosynthesis)
Leads to: step 6

Step 6: Carbonic anhydrase dehydrates bicarbonate (cytosol)
Reaction: H+ + HCO3- → CO2 + H2O
Takes place in: cytosol
Enzyme or catalyst: CA1,2,3,7,13:Zinc, carbonate dehydratase activity (EC 4.2.1.1)
PMID: 1554744, 6433979, 6407977, 234739, 21282642, 120192, 8083199, 20578724, 9336012, 22001224, 6819139, 2169869, 8399223, 20349499, 17427958, 3080418, 20493921, 4994926, 9635771

Step 7: Carbonic anhydrase hydrates carbon dioxide (mitochondria)
Reaction: H2O + CO2 → H+ + HCO3-
Takes place in: mitochondrial matrix
Enzyme or catalyst: CA5A,B:Zinc, carbonate dehydratase activity (EC 4.2.1.1)
Where:
  CA5A,B:Zinc = any of CA5A:Zinc, CA5B:Zinc
  CA5A:Zinc = complex of Zn2+, CA5A(39-305)
  CA5B:Zinc = complex of Zn2+, CA5A(34-317)
PMID: 9336012, 14611844, 8356065, 17761422, 16302824, 10409679
Follows, from another pathway: IDH2 dimer decarboxylates isocitrate (in Citric acid cycle (TCA cycle)); OGDH dimer decarboxylates 2-OG (in Succinyl-CoA Biosynthesis)
Leads to: step 8

Step 8: Carbonic anhydrase dehydrates bicarbonate (mitochondria)
Reaction: H+ + HCO3- → H2O + CO2
Takes place in: mitochondrial matrix
Enzyme or catalyst: CA5A,B:Zinc, carbonate dehydratase activity (EC 4.2.1.1)
PMID: 9336012, 14611844, 8356065, 17761422, 16302824, 10409679

Participating genes (10): CA12, CA13, CA14, CA2, CA3, CA4, CA5A, CA6, CA7, CA9